One subsystem of Zymoseptoria_brevis_gca_000966595.ASM96659v1-M-810.5470989024957 (icakin/zt-temperature-prothioconazole), a genome-scale metabolic model of Zymoseptoria brevis: 7 reactions and 6 genes.
The model file names no subsystems; reactions are grouped by the subsystem or pathway that their identifiers have in BiGG, VMH, KEGG or MetaCyc, so a group may be only a fragment of its pathway.

1. 1-(5-phospho-D-ribosyl)-ATP:diphosphate phospho-D-ribosyl-transferase (2.4.2.17)
   ATP(4-) + 5-O-phosphonato-alpha-D-ribofuranosyl diphosphate(5-) -> diphosphate(3-) + 1-(5-phospho-beta-D-ribosyl)-ATP(6-)  (cytosol)
   Genes: KJX97509

2. Phosphoribosyl-ATP pyrophosphohydrolase (3.6.1.31)
   water + 1-(5-phospho-beta-D-ribosyl)-ATP(6-) -> H+ + diphosphate(3-) + 1-(5-phosphonato-beta-D-ribosyl)-5'-AMP(4-)  (cytosol)
   Genes: KJX93787

3. 1-(5-phospho-D-ribosyl)-AMP 1.6-hydrolase (3.5.4.19)
   water + 1-(5-phosphonato-beta-D-ribosyl)-5'-AMP(4-) -> 1-(5-phospho-beta-D-ribosyl)-5-[(5-phospho-beta-D-ribosylamino)methylideneamino]imidazole-4-carboxamide(4-)  (cytosol)
   Genes: KJX93787

4. N-(5'-phospho-D-ribosylformimino)-5-amino-1- (5''-phospho-D-ribosyl)-4-imidazolecarboxamide ketol-isomerase (5.3.1.16)
   1-(5-phospho-beta-D-ribosyl)-5-[(5-phospho-beta-D-ribosylamino)methylideneamino]imidazole-4-carboxamide(4-) -> 5-[(5-phospho-1-deoxy-D-ribulos-1-ylimino)methylamino]-1-(5-phospho-beta-D-ribosyl)imidazole-4-carboxamide(4-)  (cytosol)
   Genes: KJX93017

5. D-erythro-1-(Imidazol-4-yl)glycerol 3-phosphate hydro-lyase (4.2.1.19)
   D-erythro-1-(imidazol-4-yl)glycerol 3-phosphate(2-) -> water + 3-(imidazol-4-yl)-2-oxopropyl phosphate(2-)  (cytosol)
   Genes: KJX96295

6. 5-Amino-2-oxopentanoate:2-oxoglutarate aminotransferase (2.6.1.9)
   L-glutamate + 3-(imidazol-4-yl)-2-oxopropyl phosphate(2-) -> 2-oxoglutarate + L-histidinol phosphate(1-)  (cytosol)
   Genes: KJY02535

7. L-histidinol-phosphate phosphohydrolase (3.1.3.15)
   water + L-histidinol phosphate(1-) -> L-histidinol(1+) + hydrogenphosphate  (cytosol)
   Genes: KJX97631

Subsystem: Histidine metabolism